One subsystem of Gut microbiome atlas model msp_0579, a genome-scale metabolic model of unclassified Lachnospiraceae (metagenomic species pangenome msp_0579): 7 reactions.
The model file names no subsystems; reactions are grouped by the subsystem or pathway that their identifiers have in BiGG, VMH, KEGG or MetaCyc, so a group may be only a fragment of its pathway.

reaction | equation | compartment | EC | gene rule | PMID
4-hydroxybenzoate,NADH:oxygen oxidoreductase (3-hydroxylating) | NADPH + O2 + H+ + 4-Hydroxybenzoate → H2O + NADP + Protocatechuate | cytosol | 1.14.13.2, 1.14.13.33 | - | -
Protocatechuate:oxygen 3,4-oxidoreductase (decyclizing) | O2 + Protocatechuate → 2 H+ + 3-Carboxy-cis,cis-muconate | cytosol | 1.13.11.3 | - | -
2-Carboxy-2,5-dihydro-5-oxofuran-2-acetate lyase (decyclizing) | 4-Carboxymuconolactone ⇌ H+ + 3-Carboxy-cis,cis-muconate | cytosol | 5.5.1.2 | - | -
2-hydroxymuconic semi-aldehyde | H2O + 2-Hydroxymuconic semialdehyde → Formate + H+ + Oxopent-4-enoate | cytosol | 3.7.1.9 | - | -
4-Carboxymuconolactone carboxy-lyase | H+ + 4-Carboxymuconolactone ⇌ CO2 + 3-oxoadipate-enol-lactone | cytosol | 4.1.1.44 | - | -
4-Carboxymethylbut-3-en-4-olide enol-lactonohydrolase | H2O + 3-oxoadipate-enol-lactone → H+ + 3-Oxoadipate | cytosol | 3.1.1.24 | - | -
Succinyl-CoA:3-oxoadipate CoA-transferase | Succinyl-CoA + 3-Oxoadipate ⇌ Succinate + 3-Oxoadipyl-CoA | cytosol | 2.8.3.6 | - | -

Subsystem: Benzoate degradation